L-methionine biosynthesis via de novo pathway in Panurus biarmicus

Class: Amino-acid biosynthesis. Proteins placed by automatic annotation (unreviewed entries).

Other members. Genes: Bhmt (PANBIA_R09405, A0A7K6MNX6)
